L-tryptophan biosynthesis in Halomicrobium mukohataei DSM 12286

Class: Amino-acid biosynthesis. Proteins placed by automatic annotation (unreviewed entries).

Sub-pathway: L-tryptophan from chorismate
Step 1 of 5: anthranilate synthase (EC 4.1.3.27). Genes: Hmuk_2930 (C7P120), trpE (Hmuk_1769, C7P461)
  chorismate + L-glutamine = anthranilate + pyruvate + L-glutamate + H(+) [RHEA:21732]
Step 2 of 5: anthranilate phosphoribosyltransferase (EC 2.4.2.18). Genes: trpD (Hmuk_1771, C7P463)
  N-(5-phospho-beta-D-ribosyl)anthranilate + diphosphate = 5-phospho-alpha-D-ribose 1-diphosphate + anthranilate [RHEA:11768]
Step 3 of 5: phosphoribosylanthranilate isomerase (EC 5.3.1.24). Genes: trpF (Hmuk_1770, C7P462)
  N-(5-phospho-beta-D-ribosyl)anthranilate = 1-(2-carboxyphenylamino)-1-deoxy-D-ribulose 5-phosphate [RHEA:21540]
Step 4 of 5: indole-3-glycerol-phosphate synthase (EC 4.1.1.48). Genes: trpC (Hmuk_3039, C7P1Q4)
  1-(2-carboxyphenylamino)-1-deoxy-D-ribulose 5-phosphate + H(+) = (1S,2R)-1-C-(indol-3-yl)glycerol 3-phosphate + CO2 + H2O [RHEA:23476]
Step 5 of 5: tryptophan synthase (EC 4.2.1.20). Genes: trpB (Hmuk_0583, C7NZ29), trpA (Hmuk_3037, C7P1Q2), trpB (Hmuk_3038, C7P1Q3)
  (1S,2R)-1-C-(indol-3-yl)glycerol 3-phosphate + L-serine = D-glyceraldehyde 3-phosphate + L-tryptophan + H2O [RHEA:10532]

Not placed at a step:
Member: isochorismate synthase (EC 5.4.4.2). Genes: Hmuk_0041 (C7NVS7)
  chorismate = isochorismate [RHEA:18985]
